AMP biosynthesis via de novo pathway in Bradyrhizobium huanghuaihaiense

Class: Purine metabolism. Proteins placed by automatic annotation (unreviewed entries).

Sub-pathway: AMP from IMP
Step 1 of 2: adenylosuccinate synthase (EC 6.3.4.4). Genes: purA (IQ16_02359, A0A562RUM2)
  IMP + L-aspartate + GTP = N(6)-(1,2-dicarboxyethyl)-AMP + GDP + phosphate + 2 H(+) [RHEA:15753]
Step 2 of 2: adenylosuccinate lyase (EC 4.3.2.2). Genes: IQ16_02059 (A0A562RXZ5)
  (2S)-2-[5-amino-1-(5-phospho-beta-D-ribosyl)imidazole-4-carboxamido]succinate = 5-amino-1-(5-phospho-beta-D-ribosyl)imidazole-4-carboxamide + fumarate [RHEA:23920]
  N(6)-(1,2-dicarboxyethyl)-AMP = fumarate + AMP [RHEA:16853]
